Organism: Chlamydomonas reinhardtii
Source: MapMan bin assignment (MapMan 3, JGI v5.5)

Phosphoribosylformimino-5-aminoimidazole carboxamide ribotide isomerase (BBM (1):
- CHLRE_11g481500v5 (uncharacterized protein)

Imidazoleglycerol-phosphate synthase (1):
CHLRE_16g672385v5

ATP phosphoribosyltransferase (1):
CHLRE_09g410650v5

Phosphoribosyl-ATP pyrophosphatase (1):
CHLRE_13g576650v5

Glutamine (1):
- CHLRE_02g103850v5 (uncharacterized protein)

Histidinol-phosphate (1):
CHLRE_02g077350v5

Bifunctional phosphoribosyl-ATP pyrophosphatase / phosphoribosyl-AMP (1):
CHLRE_12g495300v5

MapMan bin: amino acid metabolism > synthesis > histidine
Identifier: 13.1.7
Parent bin: amino acid metabolism > synthesis
Child terms with annotated genes: amino acid metabolism > synthesis > histidine > phosphoribosylformimino-5-aminoimidazole carboxamide ribotide isomerase (BBM II);amino acid metabolism (1); amino acid metabolism > synthesis > histidine > imidazoleglycerol-phosphate synthase (cyclase);amino acid metabolism (1); amino acid metabolism > synthesis > histidine > ATP phosphoribosyltransferase (1); amino acid metabolism > synthesis > histidine > phosphoribosyl-ATP pyrophosphatase (1); amino acid metabolism > synthesis > histidine > glutamine amidotransferase/cyclase;amino acid metabolism (1); amino acid metabolism > synthesis > histidine > histidinol-phosphate aminotransferase;amino acid metabolism (1); amino acid metabolism > synthesis > histidine > bifunctional phosphoribosyl-ATP pyrophosphatase / phosphoribosyl-AMP cyclohydrolase;amino acid metabolism (1)
